# Valine, leucine and isoleucine biosynthesis - Microcystis viridis
KEGG pathway mvz00290
Organism: Microcystis viridis (Prokaryotes > Bacteria > Cyanobacteriota > Microcystis)
Genes are placed on KEGG's reference pathway by orthology. The organism may not use every step.
Class: Metabolism > Amino acid metabolism

[Valine/isoleucine biosynthesis, pyruvate => valine / 2-oxobutanoate => isoleucine (module M00019, complete in this genome)]
Step 1: Pyruvate => (S)-2-Acetolactate. (S)-2-Acetolactate + CO2 <=> 2 Pyruvate (R00226, EC 2.2.1.6). Catalysed by acetolactate synthase I/II/III large subunit: ilvG (myaer102_23860), ilvB (myaer102_40730); acetolactate synthase I/III small subunit: ilvN (myaer102_21490).
Step 2: (S)-2-Acetolactate <=> 3-Hydroxy-3-methyl-2-oxobutanoic acid (R05071, EC 1.1.1.86). Catalysed by ketol-acid reductoisomerase: ilvC (myaer102_44020).
Step 3: 3-Hydroxy-3-methyl-2-oxobutanoic acid <=> (R)-2,3-Dihydroxy-3-methylbutanoate. (R)-2,3-Dihydroxy-3-methylbutanoate + NADP+ <=> 3-Hydroxy-3-methyl-2-oxobutanoic acid + NADPH + H+ (R04440, EC 1.1.1.86). Catalysed by ketol-acid reductoisomerase: ilvC.
* Alternative to steps 2-3: (S)-2-Acetolactate => (R)-2,3-Dihydroxy-3-methylbutanoate. (R)-2,3-Dihydroxy-3-methylbutanoate + NADP+ <=> (S)-2-Acetolactate + NADPH + H+ (R04439, EC 1.1.1.86). Catalysed by ketol-acid reductoisomerase: ilvC.
Step 4: (R)-2,3-Dihydroxy-3-methylbutanoate => 3-Methyl-2-oxobutanoic acid. (R)-2,3-Dihydroxy-3-methylbutanoate <=> 3-Methyl-2-oxobutanoic acid + H2O (R04441, EC 4.2.1.9). Catalysed by dihydroxy-acid dehydratase: ilvD (myaer102_04780).
Step 5: 3-Methyl-2-oxobutanoic acid => L-Valine. L-Valine + 2-Oxoglutarate <=> 3-Methyl-2-oxobutanoic acid + L-Glutamate (R01214, EC 2.6.1.42). Catalysed by branched-chain amino acid aminotransferase: myaer102_13850.
Step 6: New starting compound: 2-Oxobutanoate => (S)-2-Aceto-2-hydroxybutanoate. Pyruvate + 2-Oxobutanoate <=> (S)-2-Aceto-2-hydroxybutanoate + CO2 (R08648, EC 2.2.1.6). Catalysed by acetolactate synthase I/II/III large subunit: ilvG, ilvB; acetolactate synthase I/III small subunit: ilvN.
Step 7: (S)-2-Aceto-2-hydroxybutanoate <=> (R)-3-Hydroxy-3-methyl-2-oxopentanoate (R05069, EC 1.1.1.86). Catalysed by ketol-acid reductoisomerase: ilvC.
Step 8: (R)-3-Hydroxy-3-methyl-2-oxopentanoate <=> (R)-2,3-Dihydroxy-3-methylpentanoate. (R)-2,3-Dihydroxy-3-methylpentanoate + NADP+ <=> (R)-3-Hydroxy-3-methyl-2-oxopentanoate + NADPH + H+ (R05068, EC 1.1.1.86). Catalysed by ketol-acid reductoisomerase: ilvC.
Step 9: (R)-2,3-Dihydroxy-3-methylpentanoate => (S)-3-Methyl-2-oxopentanoic acid. (R)-2,3-Dihydroxy-3-methylpentanoate <=> (S)-3-Methyl-2-oxopentanoic acid + H2O (R05070, EC 4.2.1.9). Catalysed by dihydroxy-acid dehydratase: ilvD.
Step 10: (S)-3-Methyl-2-oxopentanoic acid => L-Isoleucine. L-Isoleucine + 2-Oxoglutarate <=> (S)-3-Methyl-2-oxopentanoic acid + L-Glutamate (R02199, EC 2.6.1.42). Catalysed by branched-chain amino acid aminotransferase: myaer102_13850.

[Leucine biosynthesis, 2-oxoisovalerate => 2-oxoisocaproate (module M00432, complete in this genome)]
Step 1: 3-Methyl-2-oxobutanoic acid + Acetyl-CoA => alpha-Isopropylmalate. alpha-Isopropylmalate + CoA <=> Acetyl-CoA + 3-Methyl-2-oxobutanoic acid + H2O (R01213, EC 2.3.3.13). Catalysed by 2-isopropylmalate synthase: myaer102_35120, myaer102_26960.
Step 2: alpha-Isopropylmalate <=> (2R,3S)-3-Isopropylmalate. alpha-Isopropylmalate <=> 2-Isopropylmaleate + H2O (R03968, EC 4.2.1.33). Catalysed by 3-isopropylmalate/(R)-2-methylmalate dehydratase large subunit: leuC (myaer102_25890); 3-isopropylmalate/(R)-2-methylmalate dehydratase small subunit: leuD (myaer102_11840). Then: (2R,3S)-3-Isopropylmalate <=> 2-Isopropylmaleate + H2O (R04001, EC 4.2.1.33). Catalysed by 3-isopropylmalate/(R)-2-methylmalate dehydratase large subunit: leuC; 3-isopropylmalate/(R)-2-methylmalate dehydratase small subunit: leuD.
Step 3: (2R,3S)-3-Isopropylmalate => 4-Methyl-2-oxopentanoate. (2R,3S)-3-Isopropylmalate + NAD+ <=> (2S)-2-Isopropyl-3-oxosuccinate + NADH + H+ (R04426, EC 1.1.1.85). Catalysed by 3-isopropylmalate dehydrogenase: leuB_1 (myaer102_35280). Then: 4-Methyl-2-oxopentanoate + CO2 <=> (2S)-2-Isopropyl-3-oxosuccinate (R01652). Non-enzymatic.

[Isoleucine biosynthesis, pyruvate => 2-oxobutanoate (module M00535, partly present)]
Step 1: Pyruvate => (R)-2-Methylmalate. Reaction R07399. No gene is listed for this step.
Step 2: (R)-2-Methylmalate => 2-Methylmaleate. (R)-2-Methylmalate <=> 2-Methylmaleate + H2O (R03896, EC 4.2.1.35). Catalysed by 3-isopropylmalate/(R)-2-methylmalate dehydratase large subunit: leuC; 3-isopropylmalate/(R)-2-methylmalate dehydratase small subunit: leuD.
Step 3: 2-Methylmaleate => D-erythro-3-Methylmalate. 2-Methylmaleate + H2O <=> D-erythro-3-Methylmalate (R03898, EC 4.2.1.35). Catalysed by 3-isopropylmalate/(R)-2-methylmalate dehydratase large subunit: leuC; 3-isopropylmalate/(R)-2-methylmalate dehydratase small subunit: leuD.
Step 4: D-erythro-3-Methylmalate => 2-Oxobutanoate. 2-Oxobutanoate + CO2 + NADH + H+ <=> D-erythro-3-Methylmalate + NAD+ (R00994, EC 1.1.1.85). Catalysed by 3-isopropylmalate dehydrogenase: leuB_1.

[Further reactions]
* L-Threonine => 2-Oxobutanoate. L-Threonine <=> 2-Oxobutanoate + Ammonia (R00996, EC 4.3.1.19). Catalysed by threonine dehydratase: ilvA (myaer102_06280).
* L-Leucine <=> 4-Methyl-2-oxopentanoate. L-Leucine + 2-Oxoglutarate <=> 4-Methyl-2-oxopentanoate + L-Glutamate (R01090, EC 2.6.1.42). Catalysed by branched-chain amino acid aminotransferase: myaer102_13850.

[Modules complete in this genome]
* Valine/isoleucine biosynthesis, pyruvate => valine / 2-oxobutanoate => isoleucine (M00019)
* Isoleucine biosynthesis, threonine => 2-oxobutanoate => isoleucine (M00570)
* Leucine biosynthesis, 2-oxoisovalerate => 2-oxoisocaproate (M00432)
